# Nitrogen metabolism - Brevibacillus aydinogluensis
KEGG pathway bayd00910
Organism: Brevibacillus aydinogluensis (Prokaryotes > Bacteria > Bacilli > Brevibacillus)
The steps and any description are KEGG's general ones. This genome's genes are matched to them by orthology.
Only part of this genome's gene assignments is listed here.
Class: Metabolism > Energy metabolism

[Assimilatory nitrate reduction, nitrate => ammonia (module M00531, partly present)]
(1) Nitrate <=> Nitrite. Nitrite + Acceptor + H2O <=> Nitrate + Reduced acceptor (R00798, EC 1.7.99.-). Catalysed by nitrate reductase / nitrite oxidoreductase, alpha subunit: BSPP4475_16620; nitrate reductase / nitrite oxidoreductase, beta subunit: narH (BSPP4475_16615); nitrate reductase gamma subunit: narI (BSPP4475_16605).
(2) Nitrite => Ammonia. Ammonia + 2 H2O + 6 Oxidized ferredoxin <=> Nitrite + 6 Reduced ferredoxin + 6 H+ (R00790, EC 1.7.7.1). Catalysed by ferredoxin-nitrite reductase: BSPP4475_04915.

[Further reactions]
  Nitric oxide => Nitrous oxide. 2 Nitric oxide + 2 Ferrocytochrome c + 2 H+ <=> Nitrous oxide + 2 Ferricytochrome c + H2O (R00294, EC 1.7.2.5). Catalysed by nitric oxide reductase subunit B: BSPP4475_16585.
  Nitrate => Nitrite. Nitrate + Hydroquinone <=> Nitrite + Quinone + H2O (R09497, EC 1.7.5.1). Catalysed by nitrate reductase / nitrite oxidoreductase, alpha subunit: BSPP4475_16620; nitrate reductase / nitrite oxidoreductase, beta subunit: narH; nitrate reductase gamma subunit: narI.
  Ammonia => L-Glutamine. ATP + L-Glutamate + Ammonia <=> ADP + Orthophosphate + L-Glutamine (R00253, EC 6.3.1.2). Catalysed by glutamine synthetase: glnA (BSPP4475_03235), BSPP4475_07635, glnA (BSPP4475_09475), BSPP4475_12570.
  L-Glutamate <=> Ammonia. L-Glutamate + NAD+ + H2O <=> 2-Oxoglutarate + Ammonia + NADH + H+ (R00243, EC 1.4.1.2, 1.4.1.3). Catalysed by glutamate dehydrogenase: gdhA (BSPP4475_11190); glutamate dehydrogenase (NAD(P)+): BSPP4475_08250.
  L-Glutamate <=> Ammonia. L-Glutamate + NADP+ + H2O <=> 2-Oxoglutarate + Ammonia + NADPH + H+ (R00248, EC 1.4.1.13, 1.4.1.3). Catalysed by glutamate dehydrogenase (NAD(P)+): BSPP4475_08250; glutamate synthase (NADPH) large chain: BSPP4475_16860.
  L-Glutamine => L-Glutamate. 2 L-Glutamate + NADP+ <=> L-Glutamine + 2-Oxoglutarate + NADPH + H+ (R00114, EC 1.4.1.13). Catalysed by glutamate synthase (NADPH) large chain: BSPP4475_16860.
  CO2 => HCO3-. HCO3- + H+ <=> CO2 + H2O (R10092, EC 4.2.1.1). Catalysed by carbonic anhydrase: BSPP4475_11595.
  2-Nitropropane => Nitrite. Ethylnitronate + Oxygen + Reduced FMN <=> Acetaldehyde + Nitrite + FMN + H2O (R00025, EC 1.13.12.16). Catalysed by nitronate monooxygenase: BSPP4475_04275.
